Organism: Martinezella leucaenae. Proteins placed by automatic annotation (unreviewed entries).

Sub-pathway: sulfite from sulfate
Step 1 of 3: sulfate adenylyltransferase (EC 2.7.7.4). Genes: cysD (GGE60_002516, A0A7W6ZTQ5)
  sulfate + ATP + H(+) = adenosine 5'-phosphosulfate + diphosphate [RHEA:18133]
Step 1 of 3: sulfate adenylyltransferase (EC 2.7.7.4); adenylyl-sulfate kinase (EC 2.7.1.25). Genes: cysN (GGE60_002517, A0A7W6ZTD7)
  sulfate + ATP + H(+) = adenosine 5'-phosphosulfate + diphosphate [RHEA:18133]
  adenosine 5'-phosphosulfate + ATP = 3'-phosphoadenylyl sulfate + ADP + H(+) [RHEA:24152]

Pathway: hydrogen sulfide biosynthesis (sulfur metabolism) in Martinezella leucaenae.
